Organism: Thellungiella parvula
Source: PlantRegMap
Method: promoter scan with the factor's binding motif, no further support

Genes with the motif in their promoter (68):
Tp3g22860, Tp7g27270, Tp7g33510, Tp4g21140, Tp2g22170, Tp7g01920, Tp2g29340, Tp3g32220, Tp2g20810, Tp2g15870, Tp1g11130, Tp3g01070, Tp2g19240, Tp1g32930, Tp1g16300, Tp1g19580, Tp3g12670, Tp5g05790, Tp3g00960, Tp5g29300, Tp6g25480, Tp7g27280, Tp3g13060, Tp6g05870, Tp1g20990,
Tp6g37600, Tp3g10360, Tp1g19110, Tp1g27470, Tp6g24460, Tp6g24850, Tp6g17050, Tp6g05700, Tp7g31900, Tp7g15810, Tp5g03930, Tp3g14950, Tp6g13280, Tp6g18280, Tp1g00970, Tp6g36730, Tp3g21150, Tp5g09920, Tp3g03170, Tp2g27800, Tp4g29660, Tp6g32030, Tp6g06950, Tp5g10260, Tp1g16780,
Tp6g35690, Tp7g20130, Tp2g06030, Tp6g02420, Tp6g32040, Tp5g26870, Tp7g20980, Tp6g32270, Tp5g32660, Tp3g02120, Tp5g35360, Tp2g13700, Tp6g34870, Tp5g30160, Tp1g26350, Tp2g29380, Tp3g29760, Tp6g16170

Regulon: Tp1g19580 targets
